MapMan bin: Protein biosynthesis > ribosome biogenesis > small ribosomal subunit (SSU) > SSU proteome > component RPS26
Species: Miscanthus sinensis
Database: MapMan bin assignment (PLAZA 5.0)
Identifier: 17.1.3.1.27
Parent bin: Protein biosynthesis > ribosome biogenesis > small ribosomal subunit (SSU) > SSU proteome

Genes assigned to this bin (4):
Misin01G031300 Misin02G009200 Misin16G173500 Misin17G172300
